Vitamin B12 metabolism in Corynebacterium ureicelerivorans DSM 45051
Subsystem of AGORA2 Corynebacterium ureicelerivorans DSM 45051, a genome-scale metabolic model of Corynebacterium ureicelerivorans DSM 45051, version 2.01. It holds 10 reactions and 4 genes.

- ATP + Cobinamide + H+ ⇌ Adenosyl cobinamide + triphosphate(5-) in the cytosol. Cobinamide adenyltransferase (EC 2.5.1.17), no gene assigned.
- Adenosyl cobinamide + ATP → Adenosyl cobinamide phosphate + ADP + H+ in the cytosol. Adenosyl cobinamide kinase (EC 2.7.1.156), no gene assigned.
- Adenosyl cobinamide phosphate + GTP + H+ → Adenosine-GDP-cobinamide + Diphosphate in the cytosol. Adenosyl cobinamide phosphate guanyltransferase (EC 2.7.1.156), no gene assigned.
- Adenosine-GDP-cobinamide + N1-(alpha-D-ribosyl)-5,6-dimethylbenzimidazole → Adenosylcobalamin + GMP + H+ in the cytosol. Adenosylcobalamin 5-phosphate synthase (EC 3.1.3.73), no gene assigned.
- cobalt-precorrin 8 ⇌ Cobyrinate in the cytosol. precorrin-8X methylmutase (EC 5.4.1.2), encoded by g.244935.CDS.1141.
- H+ + Precorrin 8 → Hydrogenobyrinate in the cytosol. precorrin-8X methylmutase (EC 5.4.1.2), encoded by g.244935.CDS.1141.
- N1-(5-Phospho-alpha-D-ribosyl)-5,6-dimethylbenzimidazole + H2O → phosphate + N1-(alpha-D-ribosyl)-5,6-dimethylbenzimidazole in the cytosol. alpha-ribazole 5-phosphate phosphatase (EC 3.1.3.-), no gene assigned.
- Co2+ + sirohydrochlorin → cobalt-precorrin 2 + H+ in the cytosol. sirohydrochlorin cobaltochelatase, irreversible (EC 4.99.1.3), encoded by g.244935.CDS.1002.
- S-Adenosyl-L-methionine + Uroporphyrinogen III ⇌ S-Adenosyl-L-homocysteine + H+ + Precorrin 1 in the cytosol. S adenosyl L methionine uroporphyrinogen III C methyltransferase, encoded by g.244935.CDS.230 or g.244935.CDS.1939.
- S-Adenosyl-L-methionine + Precorrin 1 ⇌ S-Adenosyl-L-homocysteine + dihydrosirohydrochlorin in the cytosol. S adenosyl L methionine precorrin 1 C methyltransferase, encoded by g.244935.CDS.230 or g.244935.CDS.1939.